Type III secretion system in Gelria Kuro-4

Genome GCF_019668485.1 (Clostridia); 5 of 37 orthologous groups present.

- MltE, Lytic murein transglycosylase or regulatory protein (may contain LysM/invasin domain), includes type III secretion system proteins IagB/IpgF/YsaH (COG0741): K5554_RS10695 (WP_221038454.1, 191 aa)
- SctL, Flagellar biosynthesis/Type III secretion system stator protein FliH/YscL/OrgB/HrpE, SctL family (COG1317): K5554_RS08540 (WP_221038091.1, 249 aa)
- SctN, Flagellar biosynthesis/Type III secretion system ATPase FliI/YscN/InvC/EscN, SctN family (COG1157): K5554_RS08545 (WP_221038092.1, 445 aa)
- SctQ, Flagellar biosynthesis/Type III secretion system protein FliN/YscQ/SpaO/HrcQ, SctQ family (COG1886): K5554_RS08600 (WP_221038103.1, 375 aa)
- YlqH, Type III secretion system substrate exporter, FlhB-like (COG2257): K5554_RS03410 (WP_221039744.1, 98 aa)
Not found in this genome: FlgN (COG3418), LcrH (COG6021), LcrQ (COG6030), SctA (COG6009), SctB (COG6010), SctD (COG6011), SctE (COG5613), SctF (COG6012), SctG (COG3126), SctI (COG6013), SctJ (COG4669), SctK (COG6014), SctO (COG6015), SctP (COG6016), SctR (COG4790), SctS (COG4794), SctT (COG4791), SctU (COG4792), SctV (COG4789), SctW (COG6017), SycN (COG6023), TyeA (COG6024), YopE (COG6025), YopH (COG5599), YopM (COG4886), YopP (COG6026), YopR (COG6028), YopT (COG6029), YscB (COG6020), YscE (COG6019), YscG (COG6018), YscX (COG6022)
